EMBL GEMs Thiomicrospira microaerophila ASL8 2: Glycerophospholipid metabolism
Organism: Thiomicrospira microaerophila ASL8 2
120 reactions and 15 genes.
The model file names no subsystems; reactions are grouped by the subsystem or pathway that their identifiers have in BiGG, VMH, KEGG or MetaCyc, so a group may be only a fragment of its pathway.

- 2-Acyl-sn-glycero-3-phosphoethanolamine (n-C12:0) + ATP + Dodecanoate (n-C12:0) -> AMP + Phosphatidylethanolamine (didodecanoyl, n-C12:0) + Diphosphate in the cytosol. 2-acyl-glycerophospho-ethanolamine acyltransferase (n-C12:0), encoded by WP_044408755.1 or WP_044408758.1.
- 2-Acyl-sn-glycero-3-phosphoethanolamine (n-C14:0) + ATP + Tetradecanoate (n-C14:0) -> AMP + Phosphatidylethanolamine (ditetradecanoyl, n-C14:0) + Diphosphate in the cytosol. 2-acyl-glycerophospho-ethanolamine acyltransferase (n-C14:0), encoded by WP_044408755.1 or WP_044408758.1.
- 2-Acyl-sn-glycero-3-phosphoethanolamine (n-C16:0) + ATP + Hexadecanoate (n-C16:0) -> AMP + Phosphatidylethanolamine (dihexadecanoyl, n-C16:0) + Diphosphate in the cytosol. 2-acyl-glycerophospho-ethanolamine acyltransferase (n-C16:0) (EC 2.3.1.40), encoded by WP_044408755.1 or WP_044408758.1.
- 2-Acyl-sn-glycero-3-phosphoethanolamine (n-C18:0) + ATP + Octadecanoate (n-C18:0) -> AMP + Phosphatidylethanolamine (dioctadecanoyl, n-C18:0) + Diphosphate in the cytosol. 2-acyl-glycerophospho-ethanolamine acyltransferase (n-C18:0) (EC 2.3.1.40), encoded by WP_044408755.1 or WP_044408758.1.
- 2-Acyl-sn-glycero-3-phosphoethanolamine (n-C18:1) + ATP + Octadecenoate (n-C18:1) -> AMP + Phosphatidylethanolamine (dioctadec-11-enoyl, n-C18:1) + Diphosphate in the cytosol. 2-acyl-glycerophospho-ethanolamine acyltransferase (n-C18:1), encoded by WP_044408755.1 or WP_044408758.1.
- 2-Acyl-sn-glycero-3-phosphoglycerol (n-C12:0) + ATP + Dodecanoate (n-C12:0) -> AMP + Phosphatidylglycerol (didodecanoyl, n-C12:0) + Diphosphate in the cytosol. 2-acyl-glycerophospho-glycerol acyltransferase (n-C12:0), encoded by WP_044408755.1 or WP_044408758.1.
- 2-Acyl-sn-glycero-3-phosphoglycerol (n-C14:0) + ATP + Tetradecanoate (n-C14:0) -> AMP + Phosphatidylglycerol (ditetradecanoyl, n-C14:0) + Diphosphate in the cytosol. 2-acyl-glycerophospho-glycerol acyltransferase (n-C14:0), encoded by WP_044408755.1 or WP_044408758.1.
- 2-Acyl-sn-glycero-3-phosphoglycerol (n-C16:0) + ATP + Hexadecanoate (n-C16:0) -> AMP + Phosphatidylglycerol (dihexadecanoyl, n-C16:0) + Diphosphate in the cytosol. 2-acyl-glycerophospho-glycerol acyltransferase (n-C16:0), encoded by WP_044408755.1 or WP_044408758.1.
- 2-Acyl-sn-glycero-3-phosphoglycerol (n-C18:0) + ATP + Octadecanoate (n-C18:0) -> AMP + Phosphatidylglycerol (dioctadecanoyl, n-C18:0) + Diphosphate in the cytosol. 2-acyl-glycerophospho-glycerol acyltransferase (n-C18:0), encoded by WP_044408755.1 or WP_044408758.1.
- 2-Acyl-sn-glycero-3-phosphoglycerol (n-C18:1) + ATP + Octadecenoate (n-C18:1) -> AMP + Phosphatidylglycerol (dioctadec-11-enoyl, n-C18:1) + Diphosphate in the cytosol. 2-acyl-glycerophospho-glycerol acyltransferase (n-C18:1), encoded by WP_044408755.1 or WP_044408758.1.
- Dodecanoyl-ACP (n-C12:0ACP) + H+ + Phosphate -> Acyl carrier protein + Dodecanoly-phosphate (n-C12:0) in the cytosol. Acyl-(acyl carrier protein):phosphate acyltransferase (C12:0), encoded by WP_044407786.1 and WP_083944888.1.
- Dodecanoly-phosphate (n-C12:0) + Glycerol 3-phosphate -> 1-dodecanoyl-sn-glycerol 3-phosphate + H+ + Phosphate in the cytosol. Acyl-phosphate:glycerol-3-phosphate acyltransferase (C12:0), encoded by WP_044407620.1.
- 1-dodecanoyl-sn-glycerol 3-phosphate + Dodecanoyl-ACP (n-C12:0ACP) -> Acyl carrier protein + 1,2-didodecanoyl-sn-glycerol 3-phosphate in the cytosol. 1-tetradecanoyl-sn-glycerol 3-phosphate O-acyltransferase (n-C12:0) (EC 2.3.1.51), no gene assigned.
- CTP + H+ + 1,2-didodecanoyl-sn-glycerol 3-phosphate -> CDP-1,2-didodecanoylglycerol + Diphosphate in the cytosol. CDP-diacylglycerol synthetase (n-C12:0) (EC 2.7.7.41), encoded by WP_044411282.1.
- CDP-1,2-didodecanoylglycerol + Glycerol 3-phosphate -> CMP + H+ + Phosphatidylglycerophosphate (didodecanoyl, n-C12:0) in the cytosol. Phosphatidylglycerol synthase (n-C12:0) (EC 2.7.8.5), encoded by WP_044410649.1.
- H2O + Phosphatidylglycerophosphate (didodecanoyl, n-C12:0) -> Phosphatidylglycerol (didodecanoyl, n-C12:0) + Phosphate in the cytosol. Phosphatidylglycerol phosphate phosphatase (n-C14:0) (EC 3.1.3.27), encoded by WP_044411613.1.
- CDP-1,2-didodecanoylglycerol + L-Serine -> CMP + H+ + Phosphatidylserine (didodecanoyl, n-C12:0) in the cytosol. Phosphatidylserine syntase (n-C12:0) (EC 2.7.8.8), encoded by WP_044410128.1.
- H+ + Phosphatidylserine (didodecanoyl, n-C12:0) -> CO2 + Phosphatidylethanolamine (didodecanoyl, n-C12:0) in the cytosol. Phosphatidylserine decarboxylase (n-C12:0) (EC 4.1.1.65), encoded by WP_052501590.1.
- H+ + Myristoyl-ACP (n-C14:0ACP) + Phosphate -> Acyl carrier protein + Tetradecanoyl-phosphate (n-C14:0) in the cytosol. Acyl-(acyl carrier protein):phosphate acyltransferase (C14:0), encoded by WP_044407786.1 and WP_083944888.1.
- Glycerol 3-phosphate + Tetradecanoyl-phosphate (n-C14:0) -> 1-tetradecanoyl-sn-glycerol 3-phosphate + H+ + Phosphate in the cytosol. Acyl-phosphate:glycerol-3-phosphate acyltransferase (C14:0), encoded by WP_044407620.1.
- 1-tetradecanoyl-sn-glycerol 3-phosphate + Myristoyl-ACP (n-C14:0ACP) -> Acyl carrier protein + 1,2-ditetradecanoyl-sn-glycerol 3-phosphate in the cytosol. 1-tetradecanoyl-sn-glycerol 3-phosphate O-acyltransferase (n-C14:0) (EC 2.3.1.51), no gene assigned.
- CTP + H+ + 1,2-ditetradecanoyl-sn-glycerol 3-phosphate -> CDP-1,2-ditetradecanoylglycerol + Diphosphate in the cytosol. CDP-diacylglycerol synthetase (n-C14:0) (EC 2.7.7.41), encoded by WP_044411282.1.
- CDP-1,2-ditetradecanoylglycerol + Glycerol 3-phosphate -> CMP + H+ + Phosphatidylglycerophosphate (ditetradecanoyl, n-C14:0) in the cytosol. Phosphatidylglycerol synthase (n-C14:0), encoded by WP_044410649.1.
- H+ + Phosphate + Cis-tetradec-7-enoyl-[acyl-carrier protein] (n-C14:1) -> Acyl carrier protein + Tetradecanoyl-phosphate (n-C14:1) in the cytosol. Acyl-(acyl carrier protein):phosphate acyltransferase (C14:1), encoded by WP_044407786.1 and WP_083944888.1.
- Glycerol 3-phosphate + Tetradecanoyl-phosphate (n-C14:1) -> 1-tetradec-7-enoyl-sn-glycerol 3-phosphate + H+ + Phosphate in the cytosol. Acyl-phosphate:glycerol-3-phosphate acyltransferase (C14:1), encoded by WP_044407620.1.
- 1-tetradec-7-enoyl-sn-glycerol 3-phosphate + Cis-tetradec-7-enoyl-[acyl-carrier protein] (n-C14:1) -> Acyl carrier protein + 1,2-ditetradec-7-enoyl-sn-glycerol 3-phosphate in the cytosol. 1-tetradec-7-enoyl-sn-glycerol 3-phosphate O-acyltransferase (n-C14:1) (EC 2.3.1.51), no gene assigned.
- CTP + H+ + 1,2-ditetradec-7-enoyl-sn-glycerol 3-phosphate -> CDP-1,2-ditetradec-7-enoylglycerol + Diphosphate in the cytosol. CDP-diacylglycerol synthetase (n-C14:1) (EC 2.7.7.41), encoded by WP_044411282.1.
- CDP-1,2-ditetradec-7-enoylglycerol + Glycerol 3-phosphate -> CMP + H+ + Phosphatidylglycerophosphate (ditetradec-7-enoyl, n-C14:1) in the cytosol. Phosphatidylglycerol synthase (n-C14:1), encoded by WP_044410649.1.
- H+ + Palmitoyl-ACP (n-C16:0ACP) + Phosphate -> Acyl carrier protein + Hexadecanoyl-phosphate (n-C16:0) in the cytosol. Acyl-(acyl carrier protein):phosphate acyltransferase (C16:0), encoded by WP_044407786.1 and WP_083944888.1.
- Glycerol 3-phosphate + Hexadecanoyl-phosphate (n-C16:0) -> 1-hexadecanoyl-sn-glycerol 3-phosphate + H+ + Phosphate in the cytosol. Acyl-phosphate:glycerol-3-phosphate acyltransferase (C16:0), encoded by WP_044407620.1.
- 1-hexadecanoyl-sn-glycerol 3-phosphate + Palmitoyl-ACP (n-C16:0ACP) -> Acyl carrier protein + 1,2-dihexadecanoyl-sn-glycerol 3-phosphate in the cytosol. 1-hexadecanoyl-sn-glycerol 3-phosphate O-acyltransferase (n-C16:0) (EC 2.3.1.51), encoded by WP_052501419.1.
- CTP + H+ + 1,2-dihexadecanoyl-sn-glycerol 3-phosphate -> CDP-1,2-dihexadecanoylglycerol + Diphosphate in the cytosol. CDP-diacylglycerol synthetase (n-C16:0) (EC 2.7.7.41), encoded by WP_044411282.1.
- CDP-1,2-dihexadecanoylglycerol + Glycerol 3-phosphate -> CMP + H+ + Phosphatidylglycerophosphate (dihexadecanoyl, n-C16:0) in the cytosol. Phosphatidylglycerol synthase (n-C16:0) (EC 2.7.8.5), encoded by WP_044410649.1.
- H2O + Phosphatidylglycerophosphate (dihexadecanoyl, n-C16:0) -> Phosphatidylglycerol (dihexadecanoyl, n-C16:0) + Phosphate in the cytosol. Phosphatidylglycerol phosphate phosphatase (n-C16:0) (EC 3.1.3.27), encoded by WP_044411613.1.
- CDP-1,2-dihexadecanoylglycerol + L-Serine -> CMP + H+ + Phosphatidylserine (dihexadecanoyl, n-C16:0) in the cytosol. Phosphatidylserine syntase (n-C16:0) (EC 2.7.8.8), encoded by WP_044410128.1.
- H+ + Phosphatidylserine (dihexadecanoyl, n-C16:0) -> CO2 + Phosphatidylethanolamine (dihexadecanoyl, n-C16:0) in the cytosol. Phosphatidylserine decarboxylase (n-C16:0) (EC 4.1.1.65), encoded by WP_052501590.1.
- H+ + Cis-hexadec-9-enoyl-[acyl-carrier protein] (n-C16:1) + Phosphate -> Acyl carrier protein + Hexadecanoyl-phosphate (n-C16:1) in the cytosol. Acyl-(acyl carrier protein):phosphate acyltransferase (C16:1), encoded by WP_044407786.1 and WP_083944888.1.
- Glycerol 3-phosphate + Hexadecanoyl-phosphate (n-C16:1) -> 1-hexadec-9-enoyl-sn-glycerol 3-phosphate + H+ + Phosphate in the cytosol. Acyl-phosphate:glycerol-3-phosphate acyltransferase (C16:1), encoded by WP_044407620.1.
- 1-hexadec-9-enoyl-sn-glycerol 3-phosphate + Cis-hexadec-9-enoyl-[acyl-carrier protein] (n-C16:1) -> Acyl carrier protein + 1,2-dihexadec-9-enoyl-sn-glycerol 3-phosphate in the cytosol. 1-hexadec-7-enoyl-sn-glycerol 3-phosphate O-acyltransferase (n-C16:1) (EC 2.3.1.51), no gene assigned.
- CTP + H+ + 1,2-dihexadec-9-enoyl-sn-glycerol 3-phosphate -> CDP-1,2-dihexadec-9-enoylglycerol + Diphosphate in the cytosol. CDP-diacylglycerol synthetase (n-C16:1) (EC 2.7.7.41), encoded by WP_044411282.1.
- CDP-1,2-dihexadec-9-enoylglycerol + Glycerol 3-phosphate -> CMP + H+ + Phosphatidylglycerophosphate (dihexadec-9-enoyl, n-C16:1) in the cytosol. Phosphatidylglycerol synthase (n-C16:1) (EC 2.7.8.5), encoded by WP_044410649.1.
- H2O + Phosphatidylglycerophosphate (dihexadec-9-enoyl, n-C16:1) -> Phosphatidylglycerol (dihexadec-9-enoyl, n-C16:1) + Phosphate in the cytosol. Phosphatidylglycerol phosphate phosphatase (n-C16:1) (EC 3.1.3.27), encoded by WP_044411613.1.
- CDP-1,2-dihexadec-9-enoylglycerol + L-Serine -> CMP + H+ + Phosphatidylserine (dihexadec-9-enoyl, n-C16:1) in the cytosol. Phosphatidylserine syntase (n-C16:1) (EC 2.7.8.8), encoded by WP_044410128.1.
- H+ + Phosphatidylserine (dihexadec-9-enoyl, n-C16:1) -> CO2 + Phosphatidylethanolamine (dihexadec-9enoyl, n-C16:1) in the cytosol. Phosphatidylserine decarboxylase (n-C16:1) (EC 4.1.1.65), encoded by WP_052501590.1.
- H+ + Octadecanoyl-ACP (n-C18:0ACP) + Phosphate -> Acyl carrier protein + Octadecanoyl-phosphate (n-C18:0) in the cytosol. Acyl-(acyl carrier protein):phosphate acyltransferase (C18:0), encoded by WP_044407786.1 and WP_083944888.1.
- Glycerol 3-phosphate + Octadecanoyl-phosphate (n-C18:0) -> 1-octadecanoyl-sn-glycerol 3-phosphate + H+ + Phosphate in the cytosol. Acyl-phosphate:glycerol-3-phosphate acyltransferase (C18:0), encoded by WP_044407620.1.
- 1-octadecanoyl-sn-glycerol 3-phosphate + Octadecanoyl-ACP (n-C18:0ACP) -> Acyl carrier protein + 1,2-dioctadecanoyl-sn-glycerol 3-phosphate in the cytosol. 1-octadecanoyl-sn-glycerol 3-phosphate O-acyltransferase (n-C18:0) (EC 2.3.1.51), no gene assigned.
- CTP + H+ + 1,2-dioctadecanoyl-sn-glycerol 3-phosphate -> CDP-1,2-dioctadecanoylglycerol + Diphosphate in the cytosol. CDP-diacylglycerol synthetase (n-C18:0) (EC 2.7.7.41), encoded by WP_044411282.1.
- CDP-1,2-dioctadecanoylglycerol + Glycerol 3-phosphate -> CMP + H+ + Phosphatidylglycerophosphate (dioctadecanoyl, n-C18:0) in the cytosol. Phosphatidylglycerol synthase (n-C18:0) (EC 2.7.8.5), encoded by WP_044410649.1.
- H2O + Phosphatidylglycerophosphate (dioctadecanoyl, n-C18:0) -> Phosphatidylglycerol (dioctadecanoyl, n-C18:0) + Phosphate in the cytosol. Phosphatidylglycerol phosphate phosphatase (n-C18:0) (EC 3.1.3.27), encoded by WP_044411613.1.
- CDP-1,2-dioctadecanoylglycerol + L-Serine -> CMP + H+ + Phosphatidylserine (dioctadecanoyl, n-C18:0) in the cytosol. Phosphatidylserine syntase (n-C18:0) (EC 2.7.8.8), encoded by WP_044410128.1.
- H+ + Phosphatidylserine (dioctadecanoyl, n-C18:0) -> CO2 + Phosphatidylethanolamine (dioctadecanoyl, n-C18:0) in the cytosol. Phosphatidylserine decarboxylase (n-C18:0) (EC 4.1.1.65), encoded by WP_052501590.1.
- H+ + Cis-octadec-11-enoyl-[acyl-carrier protein] (n-C18:1) + Phosphate -> Acyl carrier protein + Octadecanoyl-phosphate (n-C18:1) in the cytosol. Acyl-(acyl carrier protein):phosphate acyltransferase (C18:1), encoded by WP_044407786.1 and WP_083944888.1.
- Glycerol 3-phosphate + Octadecanoyl-phosphate (n-C18:1) -> 1-octadec-11-enoyl-sn-glycerol 3-phosphate + H+ + Phosphate in the cytosol. Acyl-phosphate:glycerol-3-phosphate acyltransferase (C18:1), encoded by WP_044407620.1.
- 1-octadec-11-enoyl-sn-glycerol 3-phosphate + Cis-octadec-11-enoyl-[acyl-carrier protein] (n-C18:1) -> Acyl carrier protein + 1,2-dioctadec-11-enoyl-sn-glycerol 3-phosphate in the cytosol. 1-octadec-7-enoyl-sn-glycerol 3-phosphate O-acyltransferase (n-C18:1) (EC 2.3.1.51), no gene assigned.
- CTP + H+ + 1,2-dioctadec-11-enoyl-sn-glycerol 3-phosphate -> CDP-1,2-dioctadec-11-enoylglycerol + Diphosphate in the cytosol. CDP-diacylglycerol synthetase (n-C18:1) (EC 2.7.7.41), encoded by WP_044411282.1.
- CDP-1,2-dioctadec-11-enoylglycerol + Glycerol 3-phosphate -> CMP + H+ + Phosphatidylglycerophosphate (dioctadec-11-enoyl, n-C18:1) in the cytosol. Phosphatidylglycerol synthase (n-C18:1) (EC 2.7.8.5), encoded by WP_044410649.1.
- H2O + Phosphatidylglycerophosphate (dioctadec-11-enoyl, n-C18:1) -> Phosphatidylglycerol (dioctadec-11-enoyl, n-C18:1) + Phosphate in the cytosol. Phosphatidylglycerol phosphate phosphatase (n-C18:1) (EC 3.1.3.27), encoded by WP_044411613.1.
- CDP-1,2-dioctadec-11-enoylglycerol + L-Serine -> CMP + H+ + Phosphatidylserine (dioctadec-11-enoyl, n-C18:1) in the cytosol. Phosphatidylserine syntase (n-C18:1) (EC 2.7.8.8), encoded by WP_044410128.1.
- H+ + Phosphatidylserine (dioctadec-11-enoyl, n-C18:1) -> CO2 + Phosphatidylethanolamine (dioctadec-11-enoyl, n-C18:1) in the cytosol. Phosphatidylserine decarboxylase (n-C18:1) (EC 4.1.1.65), encoded by WP_052501590.1.
- 2-Acyl-sn-glycero-3-phosphoethanolamine (n-C16:1) + H2O -> Sn-Glycero-3-phosphoethanolamine + H+ + Hexadecenoate (n-C16:1) in the cytosol. Lysophospholipase L2 (2-acylglycerophosphoethanolamine, n-C16:1), no gene assigned.
- Sn-Glycero-3-phosphoethanolamine + H2O -> Ethanolamine + Glycerol 3-phosphate + H+ in the cytosol. Glycerophosphodiester phosphodiesterase (Glycerophosphoethanolamine) (EC 3.1.4.46), encoded by WP_083944845.1.
- Glycerol 3-phosphate + NAD+ <-> Dihydroxyacetone phosphate + H+ + NADH in the cytosol. Glycerol-3-phosphate dehydrogenase (NAD) (EC 1.1.1.94), encoded by WP_044406961.1.
- Dihydroxyacetone phosphate + H+ + NADPH -> Glycerol 3-phosphate + NADP+ in the cytosol. Glycerol-3-phosphate dehydrogenase (NADP) (EC 1.1.1.94), encoded by WP_044411349.1.
- 2-Acyl-sn-glycero-3-phosphoglycerol (n-C14:1) + H2O -> Glycerophosphoglycerol + H+ + Tetradecenoate (n-C14:1) in the cytosol. Lysophospholipase L2 (2-acylglycerophosphoglycerol, n-C14:1), no gene assigned.
- Glycerophosphoglycerol + H2O -> Glycerol + Glycerol 3-phosphate + H+ in the cytosol. Glycerophosphodiester phosphodiesterase (Glycerophosphoglycerol) (EC 3.1.4.46), encoded by WP_083944845.1.
- 2-Acyl-sn-glycero-3-phosphoethanolamine (n-C14:1) + ATP + Tetradecenoate (n-C14:1) -> AMP + Phosphatidylethanolamine (ditetradec-7-enoyl, n-C14:1) + Diphosphate in the cytosol. 2-acyl-glycerophospho-ethanolamine acyltransferase (n-C14:1), encoded by WP_044408755.1 or WP_044408758.1.
- 2-Acyl-sn-glycero-3-phosphoglycerol (n-C14:1) + ATP + Tetradecenoate (n-C14:1) -> AMP + Phosphatidylglycerol (ditetradec-7-enoyl, n-C14:1) + Diphosphate in the cytosol. 2-acyl-glycerophospho-glycerol acyltransferase (n-C14:1), encoded by WP_044408755.1 or WP_044408758.1.
- H2O + Phosphatidylglycerophosphate (didodecanoyl, n-C12:0) -> Phosphatidylglycerol (didodecanoyl, n-C12:0) + Phosphate in the periplasm. Phosphatidylglycerol phosphate phosphatase (periplasm, n-C14:0) (EC 3.1.3.27), encoded by WP_044411613.1.
- H2O + Phosphatidylglycerol (didodecanoyl, n-C12:0) -> 2-Acyl-sn-glycero-3-phosphoglycerol (n-C12:0) + Dodecanoate (n-C12:0) + H+ in the periplasm. Phospholipase A1 (phosphatidylglycerol, n-C12:0) (periplasm), no gene assigned.
- H2O + Phosphatidylglycerol (didodecanoyl, n-C12:0) -> 1-Acyl-sn-glycero-3-phosphoglycerol (n-C12:0) + Dodecanoate (n-C12:0) + H+ in the periplasm. Phospholipase A2 (phosphatidylglycerol, n-C12:0) (periplasm), no gene assigned.
- 1-Acyl-sn-glycero-3-phosphoglycerol (n-C12:0) + H2O -> Dodecanoate (n-C12:0) + Glycerophosphoglycerol + H+ in the periplasm. Lysophospholipase L1 (2-acylglycerophosphoglycerol, n-C12:0) (periplasm), encoded by WP_083944890.1.
- H2O + Phosphatidylglycerophosphate (ditetradecanoyl, n-C14:0) -> Phosphatidylglycerol (ditetradecanoyl, n-C14:0) + Phosphate in the periplasm. Phosphatidylglycerol phosphate phosphatase (periplasm, n-C14:0), no gene assigned.
- H2O + Phosphatidylglycerol (ditetradecanoyl, n-C14:0) -> 2-Acyl-sn-glycero-3-phosphoglycerol (n-C14:0) + H+ + Tetradecanoate (n-C14:0) in the periplasm. Phospholipase A1 (phosphatidylglycerol, n-C14:0) (periplasm), no gene assigned.
- H2O + Phosphatidylglycerol (ditetradecanoyl, n-C14:0) -> 1-Acyl-sn-glycero-3-phosphoglycerol (n-C14:0) + H+ + Tetradecanoate (n-C14:0) in the periplasm. Phospholipase A2 (phosphatidylglycerol, n-C14:0) (periplasm), no gene assigned.
- 1-Acyl-sn-glycero-3-phosphoglycerol (n-C14:0) + H2O -> Glycerophosphoglycerol + H+ + Tetradecanoate (n-C14:0) in the periplasm. Lysophospholipase L1 (2-acylglycerophosphoglycerol, n-C14:0) (periplasm), encoded by WP_083944890.1.
- H2O + Phosphatidylglycerophosphate (ditetradec-7-enoyl, n-C14:1) -> Phosphatidylglycerol (ditetradec-7-enoyl, n-C14:1) + Phosphate in the periplasm. Phosphatidylglycerol phosphate phosphatase (periplasm, n-C14:1), no gene assigned.
- H2O + Phosphatidylglycerol (ditetradec-7-enoyl, n-C14:1) -> 2-Acyl-sn-glycero-3-phosphoglycerol (n-C14:1) + H+ + Tetradecenoate (n-C14:1) in the periplasm. Phospholipase A1 (phosphatidylglycerol, n-C14:1) (periplasm), no gene assigned.
- H2O + Phosphatidylglycerophosphate (dihexadecanoyl, n-C16:0) -> Phosphatidylglycerol (dihexadecanoyl, n-C16:0) + Phosphate in the periplasm. Phosphatidylglycerol phosphate phosphatase (periplasm, n-C16:0) (EC 3.1.3.27), encoded by WP_044411613.1.
- H2O + Phosphatidylglycerol (dihexadecanoyl, n-C16:0) -> 2-Acyl-sn-glycero-3-phosphoglycerol (n-C16:0) + H+ + Hexadecanoate (n-C16:0) in the periplasm. Phospholipase A1 (phosphatidylglycerol, n-C16:0) (periplasm), no gene assigned.
- H2O + Phosphatidylglycerol (dihexadecanoyl, n-C16:0) -> 1-Acyl-sn-glycero-3-phosphoglycerol (n-C16:0) + H+ + Hexadecanoate (n-C16:0) in the periplasm. Phospholipase A2 (phosphatidylglycerol, n-C16:0) (periplasm), no gene assigned.
- 1-Acyl-sn-glycero-3-phosphoglycerol (n-C16:0) + H2O -> Glycerophosphoglycerol + H+ + Hexadecanoate (n-C16:0) in the periplasm. Lysophospholipase L1 (2-acylglycerophosphoglycerol, n-C16:0) (periplasm), encoded by WP_083944890.1.
- H2O + Phosphatidylglycerophosphate (dihexadec-9-enoyl, n-C16:1) -> Phosphatidylglycerol (dihexadec-9-enoyl, n-C16:1) + Phosphate in the periplasm. Phosphatidylglycerol phosphate phosphatase (periplasm, n-C16:1) (EC 3.1.3.27), encoded by WP_044411613.1.
- H2O + Phosphatidylglycerol (dihexadec-9-enoyl, n-C16:1) -> 1-Acyl-sn-glycero-3-phosphoglycerol (n-C16:1) + H+ + Hexadecenoate (n-C16:1) in the periplasm. Phospholipase A2 (phosphatidylglycerol, n-C16:1) (periplasm), no gene assigned.
- 1-Acyl-sn-glycero-3-phosphoglycerol (n-C16:1) + H2O -> Glycerophosphoglycerol + H+ + Hexadecenoate (n-C16:1) in the periplasm. Lysophospholipase L1 (2-acylglycerophosphoglycerol, n-C16:1) (periplasm), encoded by WP_083944890.1.
- H2O + Phosphatidylglycerophosphate (dioctadecanoyl, n-C18:0) -> Phosphatidylglycerol (dioctadecanoyl, n-C18:0) + Phosphate in the periplasm. Phosphatidylglycerol phosphate phosphatase (periplasm, n-C18:0) (EC 3.1.3.27), encoded by WP_044411613.1.
- H2O + Phosphatidylglycerol (dioctadecanoyl, n-C18:0) -> 2-Acyl-sn-glycero-3-phosphoglycerol (n-C18:0) + H+ + Octadecanoate (n-C18:0) in the periplasm. Phospholipase A1 (phosphatidylglycerol, n-C18:0) (periplasm), no gene assigned.
- H2O + Phosphatidylglycerol (dioctadecanoyl, n-C18:0) -> 1-Acyl-sn-glycero-3-phosphoglycerol (n-C18:0) + H+ + Octadecanoate (n-C18:0) in the periplasm. Phospholipase A2 (phosphatidylglycerol, n-C18:0) (periplasm), no gene assigned.
- 1-Acyl-sn-glycero-3-phosphoglycerol (n-C18:0) + H2O -> Glycerophosphoglycerol + H+ + Octadecanoate (n-C18:0) in the periplasm. Lysophospholipase L1 (2-acylglycerophosphoglycerol, n-C18:0) (periplasm), encoded by WP_083944890.1.
- H2O + Phosphatidylglycerophosphate (dioctadec-11-enoyl, n-C18:1) -> Phosphatidylglycerol (dioctadec-11-enoyl, n-C18:1) + Phosphate in the periplasm. Phosphatidylglycerol phosphate phosphatase (periplasm, n-C18:1) (EC 3.1.3.27), encoded by WP_044411613.1.
- H2O + Phosphatidylglycerol (dioctadec-11-enoyl, n-C18:1) -> 2-Acyl-sn-glycero-3-phosphoglycerol (n-C18:1) + H+ + Octadecenoate (n-C18:1) in the periplasm. Phospholipase A1 (phosphatidylglycerol, n-C18:1) (periplasm), no gene assigned.
- H2O + Phosphatidylglycerol (dioctadec-11-enoyl, n-C18:1) -> 1-Acyl-sn-glycero-3-phosphoglycerol (n-C18:1) + H+ + Octadecenoate (n-C18:1) in the periplasm. Phospholipase A2 (phosphatidylglycerol, n-C18:1) (periplasm), no gene assigned.
- 1-Acyl-sn-glycero-3-phosphoglycerol (n-C18:1) + H2O -> Glycerophosphoglycerol + H+ + Octadecenoate (n-C18:1) in the periplasm. Lysophospholipase L1 (2-acylglycerophosphoglycerol, n-C18:1) (periplasm), encoded by WP_083944890.1.
- H2O + Phosphatidylethanolamine (didodecanoyl, n-C12:0) -> 2-Acyl-sn-glycero-3-phosphoethanolamine (n-C12:0) + Dodecanoate (n-C12:0) + H+ in the periplasm. Phospholipase A1 (phosphatidylethanolamine, n-C12:0) (periplasm), no gene assigned.
- H2O + Phosphatidylethanolamine (ditetradecanoyl, n-C14:0) -> 2-Acyl-sn-glycero-3-phosphoethanolamine (n-C14:0) + H+ + Tetradecanoate (n-C14:0) in the periplasm. Phospholipase A1 (phosphatidylethanolamine, n-C14:0) (periplasm), no gene assigned.
- H2O + Phosphatidylethanolamine (ditetradec-7-enoyl, n-C14:1) -> 2-Acyl-sn-glycero-3-phosphoethanolamine (n-C14:1) + H+ + Tetradecenoate (n-C14:1) in the periplasm. Phospholipase A1 (phosphatidylethanolamine, n-C14:1) (periplasm), no gene assigned.
- H2O + Phosphatidylethanolamine (dihexadec-9enoyl, n-C16:1) -> 2-Acyl-sn-glycero-3-phosphoethanolamine (n-C16:1) + H+ + Hexadecenoate (n-C16:1) in the periplasm. Phospholipase A1 (phosphatidylethanolamine, n-C16:1) (periplasm), no gene assigned.
- H2O + Phosphatidylethanolamine (dioctadec-11-enoyl, n-C18:1) -> 2-Acyl-sn-glycero-3-phosphoethanolamine (n-C18:1) + H+ + Octadecenoate (n-C18:1) in the periplasm. Phospholipase A1 (phosphatidylethanolamine, n-C18:1) (periplasm), no gene assigned.
- H2O + 1,2-didodecanoyl-sn-glycerol 3-phosphate -> 1-dodecanoyl-sn-glycerol 3-phosphate + Dodecanoate (n-C12:0) + H+ in the periplasm. Phospholipase A2 (phosphatidate, n-C12:0) (periplasm) (EC 3.1.1.4), no gene assigned.
- 1-dodecanoyl-sn-glycerol 3-phosphate + H2O -> Dodecanoate (n-C12:0) + Glycerol 3-phosphate + H+ in the periplasm. Lysophospholipase L1 (2-acylglycerophosphotidate, n-C12:0) (periplasm) (EC 3.1.1.5), encoded by WP_083944890.1.
- H2O + 1,2-ditetradecanoyl-sn-glycerol 3-phosphate -> 1-tetradecanoyl-sn-glycerol 3-phosphate + H+ + Tetradecanoate (n-C14:0) in the periplasm. Phospholipase A2 (phosphatidate, n-C14:0) (periplasm) (EC 3.1.1.4), no gene assigned.
- 1-tetradecanoyl-sn-glycerol 3-phosphate + H2O -> Glycerol 3-phosphate + H+ + Tetradecanoate (n-C14:0) in the periplasm. Lysophospholipase L1 (2-acylglycerophosphotidate, n-C14:0) (periplasm) (EC 3.1.1.5), encoded by WP_083944890.1.
- H2O + 1,2-ditetradec-7-enoyl-sn-glycerol 3-phosphate -> 1-tetradec-7-enoyl-sn-glycerol 3-phosphate + H+ + Tetradecenoate (n-C14:1) in the periplasm. Phospholipase A2 (phosphatidate, n-C14:1) (periplasm) (EC 3.1.1.4), no gene assigned.
- 1-tetradec-7-enoyl-sn-glycerol 3-phosphate + H2O -> Glycerol 3-phosphate + H+ + Tetradecenoate (n-C14:1) in the periplasm. Lysophospholipase L1 (2-acylglycerophosphotidate, n-C14:1) (periplasm) (EC 3.1.1.5), encoded by WP_083944890.1.
- H2O + 1,2-dihexadecanoyl-sn-glycerol 3-phosphate -> 1-hexadecanoyl-sn-glycerol 3-phosphate + H+ + Hexadecanoate (n-C16:0) in the periplasm. Phospholipase A2 (phosphatidate, n-C16:0) (periplasm) (EC 3.1.1.4), no gene assigned.
- 1-hexadecanoyl-sn-glycerol 3-phosphate + H2O -> Glycerol 3-phosphate + H+ + Hexadecanoate (n-C16:0) in the periplasm. Lysophospholipase L1 (2-acylglycerophosphotidate, n-C16:0) (periplasm) (EC 3.1.1.5), encoded by WP_083944890.1.
- H2O + 1,2-dihexadec-9-enoyl-sn-glycerol 3-phosphate -> 1-hexadec-9-enoyl-sn-glycerol 3-phosphate + H+ + Hexadecenoate (n-C16:1) in the periplasm. Phospholipase A2 (phosphatidate, n-C16:1) (periplasm), no gene assigned.
- 1-hexadec-9-enoyl-sn-glycerol 3-phosphate + H2O -> Glycerol 3-phosphate + H+ + Hexadecenoate (n-C16:1) in the periplasm. Lysophospholipase L1 (2-acylglycerophosphotidate, n-C16:1) (periplasm), encoded by WP_083944890.1.
- H2O + 1,2-dioctadecanoyl-sn-glycerol 3-phosphate -> 1-octadecanoyl-sn-glycerol 3-phosphate + H+ + Octadecanoate (n-C18:0) in the periplasm. Phospholipase A2 (phosphatidate, n-C18:0) (periplasm) (EC 3.1.1.4), no gene assigned.
- 1-octadecanoyl-sn-glycerol 3-phosphate + H2O -> Glycerol 3-phosphate + H+ + Octadecanoate (n-C18:0) in the periplasm. Lysophospholipase L1 (2-acylglycerophosphotidate, n-C18:0) (periplasm) (EC 3.1.1.5), encoded by WP_083944890.1.
- H2O + 1,2-dioctadec-11-enoyl-sn-glycerol 3-phosphate -> 1-octadec-11-enoyl-sn-glycerol 3-phosphate + H+ + Octadecenoate (n-C18:1) in the periplasm. Phospholipase A2 (phosphatidate, n-C18:1) (periplasm), no gene assigned.
- 1-octadec-11-enoyl-sn-glycerol 3-phosphate + H2O -> Glycerol 3-phosphate + H+ + Octadecenoate (n-C18:1) in the periplasm. Lysophospholipase L1 (2-acylglycerophosphotidate, n-C18:1) (periplasm), encoded by WP_083944890.1.
- H2O + Phosphatidylethanolamine (didodecanoyl, n-C12:0) -> 1-Acyl-sn-glycero-3-phosphoethanolamine (n-C12:0) + Dodecanoate (n-C12:0) + H+ in the periplasm. Phospholipase A2 (phosphatidylethanolamine, n-C12:0) (periplasm), no gene assigned.
- 1-Acyl-sn-glycero-3-phosphoethanolamine (n-C12:0) + H2O -> Dodecanoate (n-C12:0) + Sn-Glycero-3-phosphoethanolamine + H+ in the periplasm. Lysophospholipase L1 (2-acylglycerophosphoethanolamine, n-C12:0) (periplasm), encoded by WP_083944890.1.
- H2O + Phosphatidylethanolamine (dihexadecanoyl, n-C16:0) -> 1-Acyl-sn-glycero-3-phosphoethanolamine (n-C16:0) + H+ + Hexadecanoate (n-C16:0) in the periplasm. Phospholipase A2 (phosphatidylethanolamine, n-C16:0) (periplasm), no gene assigned.
- 1-Acyl-sn-glycero-3-phosphoethanolamine (n-C16:0) + H2O -> Sn-Glycero-3-phosphoethanolamine + H+ + Hexadecanoate (n-C16:0) in the periplasm. Lysophospholipase L1 (2-acylglycerophosphoethanolamine, n-C16:0) (periplasm), encoded by WP_083944890.1.
- H2O + Phosphatidylethanolamine (dioctadecanoyl, n-C18:0) -> 1-Acyl-sn-glycero-3-phosphoethanolamine (n-C18:0) + H+ + Octadecanoate (n-C18:0) in the periplasm. Phospholipase A2 (phosphatidylethanolamine, n-C18:0) (periplasm), no gene assigned.
- 1-Acyl-sn-glycero-3-phosphoethanolamine (n-C18:0) + H2O -> Sn-Glycero-3-phosphoethanolamine + H+ + Octadecanoate (n-C18:0) in the periplasm. Lysophospholipase L1 (2-acylglycerophosphoethanolamine, n-C18:0) (periplasm), encoded by WP_083944890.1.
- H2O + Phosphatidylethanolamine (dioctadec-11-enoyl, n-C18:1) -> 1-Acyl-sn-glycero-3-phosphoethanolamine (n-C18:1) + H+ + Octadecenoate (n-C18:1) in the periplasm. Phospholipase A2 (phosphatidylethanolamine, n-C18:1) (periplasm), no gene assigned.
- 1-Acyl-sn-glycero-3-phosphoethanolamine (n-C18:1) + H2O -> Sn-Glycero-3-phosphoethanolamine + H+ + Octadecenoate (n-C18:1) in the periplasm. Lysophospholipase L1 (2-acylglycerophosphoethanolamine, n-C18:1) (periplasm), encoded by WP_083944890.1.

Genes: WP_044408755.1, WP_044408758.1, WP_044407786.1, WP_083944888.1, WP_052501419.1, WP_044407620.1, WP_044411282.1, WP_044406961.1, WP_044411349.1, WP_083944845.1, WP_083944890.1, WP_044411613.1, WP_044410649.1, WP_052501590.1, WP_044410128.1